# Amino sugar and nucleotide sugar metabolism - Streptococcus lutetiensis
KEGG pathway slu00520
Organism: Streptococcus lutetiensis (Prokaryotes > Bacteria > Bacilli > Streptococcus)
The steps and any description are KEGG's general ones. This genome's genes are matched to them by orthology.
Class: Metabolism > Glycan biosynthesis and metabolism

[UDP-MurNAc biosynthesis, Fru-6P => UDP-MurNAc (module M00995, complete in this genome)]
(1) D-Fructose 6-phosphate => D-Glucosamine 6-phosphate. L-Glutamine + D-Fructose 6-phosphate <=> L-Glutamate + D-Glucosamine 6-phosphate (R00768, EC 2.6.1.16). Catalysed by glutamine---fructose-6-phosphate transaminase (isomerizing): KE3_0822.
(2) D-Glucosamine 6-phosphate <=> alpha-D-Glucosamine 1-phosphate. alpha-D-Glucosamine 1-phosphate <=> D-Glucosamine 6-phosphate (R02060, EC 5.4.2.10). Catalysed by phosphoglucosamine mutase: KE3_1343.
(3) alpha-D-Glucosamine 1-phosphate => N-Acetyl-alpha-D-glucosamine 1-phosphate. Acetyl-CoA + alpha-D-Glucosamine 1-phosphate <=> CoA + N-Acetyl-alpha-D-glucosamine 1-phosphate (R05332, EC 2.3.1.157). Catalysed by bifunctional UDP-N-acetylglucosamine pyrophosphorylase / glucosamine-1-phosphate N-acetyltransferase: KE3_1566.
(4) N-Acetyl-alpha-D-glucosamine 1-phosphate => UDP-N-acetyl-alpha-D-glucosamine. UTP + N-Acetyl-alpha-D-glucosamine 1-phosphate <=> Diphosphate + UDP-N-acetyl-alpha-D-glucosamine (R00416, EC 2.7.7.23). Catalysed by bifunctional UDP-N-acetylglucosamine pyrophosphorylase / glucosamine-1-phosphate N-acetyltransferase: KE3_1566.
(5) UDP-N-acetyl-alpha-D-glucosamine => UDP-N-acetyl-3-(1-carboxyvinyl)-D-glucosamine. Phosphoenolpyruvate + UDP-N-acetyl-alpha-D-glucosamine <=> UDP-N-acetyl-3-(1-carboxyvinyl)-D-glucosamine + Orthophosphate (R00660, EC 2.5.1.7). Catalysed by UDP-N-acetylglucosamine 1-carboxyvinyltransferase: KE3_0675, KE3_0693.
(6) UDP-N-acetyl-3-(1-carboxyvinyl)-D-glucosamine => UDP-N-acetylmuramate. UDP-N-acetylmuramate + NAD+ <=> UDP-N-acetyl-3-(1-carboxyvinyl)-D-glucosamine + NADH + H+ (R03191, EC 1.3.1.98). Catalysed by UDP-N-acetylmuramate dehydrogenase: KE3_1129. Alternatively: UDP-N-acetylmuramate + NADP+ <=> UDP-N-acetyl-3-(1-carboxyvinyl)-D-glucosamine + NADPH + H+ (R03192, EC 1.3.1.98). Catalysed by UDP-N-acetylmuramate dehydrogenase: KE3_1129.

[UDP-Glc biosynthesis, Glc => UDP-Glc (module M00549, complete in this genome)]
(1) alpha-D-Glucose => alpha-D-Glucose 6-phosphate. ATP + alpha-D-Glucose <=> ADP + alpha-D-Glucose 6-phosphate (R01786, EC 2.7.1.2). Catalysed by glucokinase: KE3_0547.
(2) alpha-D-Glucose 6-phosphate <=> D-Glucose 1-phosphate. D-Glucose 1-phosphate <=> alpha-D-Glucose 6-phosphate (R00959, EC 5.4.2.2). Catalysed by phosphoglucomutase: KE3_1045.
(3) D-Glucose 1-phosphate <=> UDP-glucose. UTP + D-Glucose 1-phosphate <=> Diphosphate + UDP-glucose (R00289, EC 2.7.7.9). Catalysed by UTP--glucose-1-phosphate uridylyltransferase: KE3_1896.

[UDP-Gal biosynthesis, Gal => UDP-Gal (module M00554, complete in this genome)]
(1) alpha-D-Galactose => alpha-D-Galactose 1-phosphate. ATP + alpha-D-Galactose <=> ADP + alpha-D-Galactose 1-phosphate (R01092, EC 2.7.1.6). Catalysed by galactokinase: KE3_0153.
(2) alpha-D-Galactose 1-phosphate <=> UDP-alpha-D-galactose. UDP-glucose + alpha-D-Galactose 1-phosphate <=> D-Glucose 1-phosphate + UDP-alpha-D-galactose (R00955, EC 2.7.7.12). Catalysed by UDPglucose--hexose-1-phosphate uridylyltransferase: KE3_0154.

[UDP-GlcA/GalA biosynthesis, UDP-Glc => UDP-GlcA => UDP-GalA (module M00999, complete in this genome)]
(1) UDP-glucose => UDP-glucuronate. UDP-glucose + H2O + 2 NAD+ <=> UDP-glucuronate + 2 NADH + 2 H+ (R00286, EC 1.1.1.22). Catalysed by UDPglucose 6-dehydrogenase: KE3_0790.
(2) UDP-glucuronate <=> UDP-D-galacturonate (R01385, EC 5.1.3.6). Catalysed by UDP-glucuronate 4-epimerase: KE3_0784.

[UDP-Galf biosynthesis, UDP-Glc => UDP-Galf (module M01004, complete in this genome)]
(1) UDP-glucose <=> UDP-alpha-D-galactose (R00291, EC 5.1.3.2). Catalysed by UDP-glucose 4-epimerase: KE3_0155.
(2) UDP-alpha-D-galactose <=> UDP-alpha-D-galactofuranose (R00505, EC 5.4.99.9). Catalysed by UDP-galactopyranose mutase: KE3_0787.

[Further reactions]
* D-Fructose 6-phosphate <=> D-Mannose 6-phosphate. D-Mannose 6-phosphate <=> D-Fructose 6-phosphate (R00772, EC 5.3.1.8). Catalysed by mannose-6-phosphate isomerase: KE3_0117.
* D-Glucosamine 6-phosphate => D-Fructose 6-phosphate. D-Glucosamine 6-phosphate + H2O <=> D-Fructose 6-phosphate + Ammonia (R00765, EC 3.5.99.6). Catalysed by glucosamine-6-phosphate deaminase: KE3_0625.
* N-Acetyl-D-glucosamine 6-phosphate => D-Glucosamine 6-phosphate. N-Acetyl-D-glucosamine 6-phosphate + H2O <=> D-Glucosamine 6-phosphate + Acetate (R02059, EC 3.5.1.25). Catalysed by N-acetylglucosamine-6-phosphate deacetylase: KE3_0442.
* Chitobiose => N-Acetyl-D-glucosamine + N-Acetyl-alpha-D-glucosamine 1-phosphate. Chitobiose + Orthophosphate <=> N-Acetyl-D-glucosamine + N-Acetyl-alpha-D-glucosamine 1-phosphate (R09942, EC 2.4.1.280). Catalysed by N,N'-diacetylchitobiose phosphorylase: KE3_1874.
* alpha-D-Glucose 6-phosphate <=> beta-D-Fructose 6-phosphate (R02740, EC 5.3.1.9). Catalysed by glucose-6-phosphate isomerase: KE3_1907.
* alpha-D-Glucose 6-phosphate <=> D-Fructose 6-phosphate (R13199, EC 5.3.1.9). Catalysed by glucose-6-phosphate isomerase: KE3_1907.
* D-Glucose 1-phosphate => dTDP-glucose. dTTP + D-Glucose 1-phosphate <=> Diphosphate + dTDP-glucose (R02328, EC 2.7.7.24). Catalysed by glucose-1-phosphate thymidylyltransferase: KE3_0718.
* UDP-L-arabinose <=> UDP-L-arabinofuranose (R09009, EC 5.4.99.9). Catalysed by UDP-galactopyranose mutase: KE3_0787.
* D-Mannose => D-Mannose 6-phosphate. Protein N(pi)-phospho-L-histidine + D-Mannose <=> Protein histidine + D-Mannose 6-phosphate (R02630, EC 2.7.1.191). Catalysed by mannose PTS system EIIAB component: KE3_0403; mannose PTS system EIIC component: KE3_0402; mannose PTS system EIID component: KE3_0401.
* D-Fructose => D-Fructose 6-phosphate. ATP + D-Fructose <=> ADP + D-Fructose 6-phosphate (R00760, EC 2.7.1.4). Catalysed by fructokinase: KE3_1743.

[Modules complete in this genome]
* UDP-Glc biosynthesis, Glc => UDP-Glc (M00549)
* UDP-Gal biosynthesis, Gal => UDP-Gal (M00554)
* UDP-GlcNAc biosynthesis, prokaryotes, Fru-6P => UDP-GlcNAc (M00909)
* UDP-MurNAc biosynthesis, Fru-6P => UDP-MurNAc (M00995)
* UDP-GlcA/GalA biosynthesis, UDP-Glc => UDP-GlcA => UDP-GalA (M00999)
* UDP-Galf biosynthesis, UDP-Glc => UDP-Galf (M01004)
